MapMan bin: Vesicle trafficking > Golgi-ER retrograde trafficking > protein cargo receptor activities > cargo receptor (ERV-B)
Species: Avicennia marina
Database: MapMan bin assignment (PLAZA 5.0)
Identifier: 22.2.2.2
Parent bin: Vesicle trafficking > Golgi-ER retrograde trafficking > protein cargo receptor activities

Genes assigned to this bin (2):
- MSTRG.24421
- MSTRG.22184
